A KEGG organism pathway
Organism: Chlorobium phaeovibrioides (Prokaryotes > Bacteria > Chlorobiota > Chlorobium)
Genes are placed on KEGG's reference pathway by orthology. The organism may not use every step.

Reaction sequence 1
Step 1: Chorismate <=> Isochorismate (R01717, EC 5.4.4.2). Catalysed by menaquinone-specific isochorismate synthase: Cvib_0398.
Step 2: Isochorismate => 2-Succinyl-5-enolpyruvyl-6-hydroxy-3-cyclohexene-1-carboxylate. Isochorismate + 2-Oxoglutarate <=> 2-Succinyl-5-enolpyruvyl-6-hydroxy-3-cyclohexene-1-carboxylate + CO2 (R08165, EC 2.2.1.9). Catalysed by 2-succinyl-5-enolpyruvyl-6-hydroxy-3-cyclohexene-1-carboxylate synthase: Cvib_0397.
Step 3: 2-Succinyl-5-enolpyruvyl-6-hydroxy-3-cyclohexene-1-carboxylate => (1R,6R)-6-Hydroxy-2-succinylcyclohexa-2,4-diene-1-carboxylate. 2-Succinyl-5-enolpyruvyl-6-hydroxy-3-cyclohexene-1-carboxylate <=> (1R,6R)-6-Hydroxy-2-succinylcyclohexa-2,4-diene-1-carboxylate + Pyruvate (R08166, EC 4.2.99.20). Catalysed by 2-succinyl-6-hydroxy-2,4-cyclohexadiene-1-carboxylate synthase: Cvib_0395.
Step 4: (1R,6R)-6-Hydroxy-2-succinylcyclohexa-2,4-diene-1-carboxylate => 2-Succinylbenzoate. 2-Succinylbenzoate + H2O <=> (1R,6R)-6-Hydroxy-2-succinylcyclohexa-2,4-diene-1-carboxylate (R04031, EC 4.2.1.113). Catalysed by o-succinylbenzoate synthase: Cvib_0393.
Step 5: 2-Succinylbenzoate => 2-Succinylbenzoyl-CoA. ATP + 2-Succinylbenzoate + CoA <=> AMP + Diphosphate + 2-Succinylbenzoyl-CoA (R04030, EC 6.2.1.26). Catalysed by o-succinylbenzoate---CoA ligase: Cvib_0392.
Step 6: 2-Succinylbenzoyl-CoA <=> 1,4-Dihydroxy-2-naphthoyl-CoA. 2-Succinylbenzoyl-CoA <=> 1,4-Dihydroxy-2-naphthoyl-CoA + H2O (R07263, EC 4.1.3.36). Catalysed by naphthoate synthase: Cvib_0394.
Step 7: 1,4-Dihydroxy-2-naphthoyl-CoA => 1,4-Dihydroxy-2-naphthoate. 1,4-Dihydroxy-2-naphthoyl-CoA + H2O <=> 1,4-Dihydroxy-2-naphthoate + CoA (R07262, EC 3.1.2.28). Catalysed by 1,4-dihydroxy-2-naphthoyl-CoA hydrolase: Cvib_1050.
Step 8: 1,4-Dihydroxy-2-naphthoate + all-trans-Polyprenyl diphosphate => Demethylmenaquinol. all-trans-Polyprenyl diphosphate + 1,4-Dihydroxy-2-naphthoate <=> Demethylmenaquinol + Diphosphate + CO2 (R10757, EC 2.5.1.74). Catalysed by 1,4-dihydroxy-2-naphthoate polyprenyltransferase: Cvib_1335.
Step 9: Demethylmenaquinol => Menaquinol. Demethylmenaquinol + S-Adenosyl-L-methionine <=> Menaquinol + S-Adenosyl-L-homocysteine (R09736, EC 2.1.1.163). Catalysed by demethylmenaquinone methyltransferase / 2-methoxy-6-polyprenyl-1,4-benzoquinol methylase: Cvib_1482.

Further reactions
* 2-Methoxy-6-all-trans-polyprenyl-1,4-benzoquinol => 5-Methoxy-2-methyl-3-(all-trans-polyprenyl)benzene-1,4-diol. S-Adenosyl-L-methionine + 2-Methoxy-6-all-trans-polyprenyl-1,4-benzoquinol <=> S-Adenosyl-L-homocysteine + 5-Methoxy-2-methyl-3-(all-trans-polyprenyl)benzene-1,4-diol (R09737, EC 2.1.1.201). Catalysed by demethylmenaquinone methyltransferase / 2-methoxy-6-polyprenyl-1,4-benzoquinol methylase: Cvib_1482.
* 2-Polyprenyl-6-methoxy-1,4-benzoquinone + S-Adenosyl-L-methionine <=> 2-Polyprenyl-3-methyl-6-methoxy-1,4-benzoquinone + S-Adenosyl-L-homocysteine (R08774). Catalysed by demethylmenaquinone methyltransferase / 2-methoxy-6-polyprenyl-1,4-benzoquinol methylase: Cvib_1482.

Compounds on the reference map, across all species
L-Tyrosine; 4-Hydroxybenzoate; p-Coumaroyl-CoA; Chorismate; Geranyl diphosphate; Geranylgeranyl diphosphate; Ubiquinone; trans-Cinnamate; Homogentisate; 4-Coumarate; Menaquinone; Isochorismate; 3-(4-Hydroxyphenyl)pyruvate; all-trans-Hexaprenyl diphosphate; Ubiquinone-9; Phylloquinone; alpha-Tocopherol; gamma-Tocopherol; 2-Succinylbenzoate; 4-Hydroxybenzoyl-CoA; 2-Succinylbenzoyl-CoA; Phylloquinol; 1,4-Dihydroxy-2-naphthoate; 3-(4-Hydroxyphenyl)lactate; 3-Nonaprenyl-4-hydroxybenzoate; 4-(beta-D-Glucosyloxy)benzoate; all-trans-Nonaprenyl diphosphate; all-trans-Octaprenyl diphosphate; 3-Hexaprenyl-4,5-dihydroxybenzoate; 3-Hexaprenyl-4-hydroxy-5-methoxybenzoate; Phytyl diphosphate; 2-Hexaprenyl-6-methoxyphenol; 2-Hexaprenyl-6-methoxy-1,4-benzoquinone; 2-Hexaprenyl-3-methyl-6-methoxy-1,4-benzoquinone; 2-Hexaprenyl-3-methyl-5-hydroxy-6-methoxy-1,4-benzoquinone; 2-Polyprenylphenol; 3-Octaprenyl-4-hydroxybenzoate; 2-Octaprenylphenol; 2-Octaprenyl-6-hydroxyphenol; 2-Octaprenyl-6-methoxyphenol; 2-Octaprenyl-6-methoxy-1,4-benzoquinone; 2-Octaprenyl-3-methyl-6-methoxy-1,4-benzoquinone; 2-Octaprenyl-3-methyl-5-hydroxy-6-methoxy-1,4-benzoquinone; (1R,6R)-6-Hydroxy-2-succinylcyclohexa-2,4-diene-1-carboxylate; 2-Demethylmenaquinone; Menaquinol; all-trans-Polyprenyl diphosphate; 4-Hydroxy-3-polyprenylbenzoate; Vitamin K1 epoxide; Spirodilactone; Geranylhydroquinone; 2-Phytyl-1,4-naphthoquinone; 3-Hexaprenyl-4-hydroxybenzoate; delta-Tocopherol; beta-Tocopherol; alpha-Tocotrienol; beta-Tocotrienol; gamma-Tocotrienol; delta-Tocotrienol; 1,4-Dihydroxy-2-naphthoyl-CoA; 2-Methyl-6-phytylquinol; 2,3-Dimethyl-5-phytylquinol; 2-Succinyl-5-enolpyruvyl-6-hydroxy-3-cyclohexene-1-carboxylate; Plastoquinol-9; Futalosine; Dehypoxanthine futalosine; Cyclic dehypoxanthine futalosine; 1,4-Dihydroxy-6-naphthoate; Shikonin; all-trans-Decaprenyl diphosphate; 2-Polyprenyl-6-hydroxyphenol; 2-Polyprenyl-6-methoxyphenol; 3,4-Dihydroxy-5-polyprenylbenzoate; 3-Methoxy-4-hydroxy-5-polyprenylbenzoate; 2-Polyprenyl-6-methoxy-1,4-benzoquinone; 2-Polyprenyl-3-methyl-6-methoxy-1,4-benzoquinone; 2-Polyprenyl-3-methyl-5-hydroxy-6-methoxy-1,4-benzoquinone; Ubiquinone-6; Ubiquinone-8; 2-Methyl-6-solanyl-1,4-benzoquinol; Geranyl-hydroxybenzoate; 3''-Hydroxy-geranylhydroquinone; Deoxyshikonin; Dihydroechinofuran; Dihydroshikonofuran; 2,3-Epoxymenaquinone; 6-Geranylgeranyl-2-methylbenzene-1,4-diol; 6-Geranylgeranyl-2,3-dimethylbenzene-1,4-diol; 3-[(1-Carboxyvinyl)oxy]benzoate; 6-Amino-6-deoxyfutalosine

Name of this pathway: Ubiquinone and other terpenoid-quinone biosynthesis - Chlorobium phaeovibrioides
KEGG pathway pvi00130
Class: Metabolism > Metabolism of cofactors and vitamins

Ubiquinone (UQ), also called coenzyme Q, and plastoquinone (PQ) are electron carriers in oxidative phosphorylation and photosynthesis, respectively. The quinoid nucleus of ubiquinone is derived from the shikimate pathway; 4-hydroxybenzoate is directly formed from chorismate in bacteria, while it can be formed from either chorismate or tyrosine in yeast. The following biosynthesis of terpenoid moiety involves reactions of prenylation, decarboxylation, and three hydroxylations alternating with three methylations. The order of these reactions are somewhat different between bacteria and yeast. Phylloquinone (vitamin K1), menaquinone (vitamin K2), and tocopherol (vitamin E) are fat-soluble vitamins. Phylloquinone is a compound present in all photosynthetic plants serving as a cofactor for photosystem I-mediated electron transport. Menaquinone is an obligatory component of the electron-transfer pathway in bacteria.

Modules complete in this genome
* Menaquinone biosynthesis, chorismate (+ polyprenyl-PP) => menaquinol (M00116)
